Organism: Antarcticimicrobium sediminis. Proteins placed by automatic annotation (unreviewed entries).

Sub-pathway: L-lysine from L-alpha-aminoadipate (fungal route)
Step 3 of 3: saccharopine dehydrogenase (NAD(+), L-lysine-forming) (EC 1.5.1.7). Genes: E1B25_16315 (A0A4R5EN79)
  L-saccharopine + NAD(+) + H2O = L-lysine + 2-oxoglutarate + NADH + H(+) [RHEA:12440]

Pathway: L-lysine biosynthesis via AAA pathway (amino-acid biosynthesis) in Antarcticimicrobium sediminis.
